putrescine biosynthesis III

Organism: Capsella grandiflora
Source: CgrandifloraCyc enzyme list, placed on PMN pathways by enzyme name (computationally predicted pathway/genome database)

Steps:
1. H2O + L-arginine => urea + L-ornithine (EC 3.5.3.1; ARGINASE-RXN)
   enzyme: arginase, encoded by Cagra.8074s0001
2. L-ornithine + H+ => putrescine + CO2 (EC 4.1.1.17; ORNDECARBOX-RXN)
   no enzyme is linked to this step in the database

Genes (1): Cagra.8074s0001

Identifier: PWY-46
Synonyms: ODC pathway
Pathway class: Putrescine Biosynthesis
Part of: superpathway of polyamine biosynthesis II
Linked pathways: putrescine -> spermidine biosynthesis I
Evidence in the reference record: experimental

Summary (from the reference record of this pathway):
General Backround The polyamines (the most common of which are putrescine, spermidine, and spermine) are a group of positively charged organic polycations that are involved in many biological processes, including binding to nucleic acids, stabilizing membranes, and stimulating several enzymes [PMID 3157043, 4873311, 1409623, 2185470]. While it is clear that polyamines are essential for normal cell growth, we still do not fully understand their specific molecular functions in vivo [PMID 3157043]. putrescine and spermidine are found in all life forms, and spermine is found mostly in eukaryotes. putrescine can be formed either directly from L-ornithine by ornithine decarboxylase (ODC) (see putrescine biosynthesis III) or indirectly from L-arginine by arginine decarboxylase (ADC) (see putrescine biosynthesis I and putrescine biosynthesis II). While the ODC pathway was considered the only mammalian pathway for polyamine biosynthesis, recently the presence of the ADC pathway in mammals has been demonstrated [PMID 11804860, 14738999]. In higher plants the presence of both pathways has been known for some time [PMID 11537482]. In bacteria, both pathways are common, and are often found side by side in the same organism [PMID 3157043]. About This Pathway In the ODC pathway putrescine is generated in a single reaction from L-ornithine by the enzyme ornithine decarboxylase. L-ornithine can be decarboxylated into putrescine for two purposes - either anabolically, for the generation of putrescine as a polyamine on its own, or as a precursor of spermidine, or catabolically, as a carbon and nitrogen source. Catabolic L-ornithine degradation is illustrated in the pathway superpathway of ornithine degradation. Enteric bacteria possess two forms of ornithine decarboxylase, a biosynthetic (or constitutive) form (for example, ornithine decarboxylase, biosynthetic), apparently present in all strains of Escherichia coli, and a biodegradative (or inducible) form (for example, ornithine decarboxylase, degradative), which is present in only some strains of Escherichia coli [PMID 3157043, 1939141]. Other organisms, such as Pseudomonas aeruginosa appear to have only a single ornithine decarboxylase, which is regulated in a complex manner to ensure proper expression for both polyamine biosynthesis and catabolism. Biosynthetic ornithine decarboxylase is inhibited by both putrescine and spermidine, and is activated by GTP and other nucleotides [PMID 4370496]. A synthetic compound, difluoromethylornithine, is a very potent mechanism-based (suicide) irreversible inhibitor of most ornithine decarboxylases, which has attracted much attention [PMID 6421528]. Interestingly, the Escherichia coli K-12 enzyme is completely immune to this inhibitor [PMID 6800359]. The formation of putrescine by the catalytic action of ornithine decarboxylase in Saccharomyces cerevisiae has been determined utilizing null mutants of the encoding gene (Δspe1) which are unable to grow but can be rescued by addition of polyamines to the growth medium [PMID 7929015, 7492339]. The regulation of the ornithine decarboxylase activity in yeast has been proposed to occur via an antizyme-like mechanism which controls the degradation of the enzyme [PMID 11535806].
